# Streptomycin biosynthesis - Erysipelothrix piscisicarius
KEGG pathway eri00521
Organism: Erysipelothrix piscisicarius (Prokaryotes > Bacteria > other Bacillota > Erysipelothrix)
Derived from the reference map by orthology, which does not show that the pathway is active here.
Class: Metabolism > Biosynthesis of other secondary metabolites

Streptomycin is an aminocyclitol-aminoglycoside antibiotic produced by Streptomyces griseus. Streptomycin consists of aminocyclitol (streptidine), 6-deoxyhexose (streptose), and N-methyl-L-glucosamine moieties, which are formed by independent biosynthetic pathways. All of the moieties are derived from D-glucose. The streptidine moiety is synthesized via myo-inositol, which is then oxidized at C-1 and transaminated to give scyllo-inosamine. After phosphorylation, the compound is transamidinated by arginine. The same procedure is repeated at the C-3 position. The streptose moiety is made from D-glucose via a dTDP-glucose pathway. The exact biosynthetic route for the N-methyl-L-glucosamine moiety is unknown, though the biosynthetic gene cluster have been proposed.

## Reactions
  D-Glucose 1-phosphate <=> D-Glucose 6-phosphate (R08639, EC 5.4.2.2). Catalysed by phosphoglucomutase: EEI45_02290.
  1D-myo-Inositol 3-phosphate => myo-Inositol. 1D-myo-Inositol 3-phosphate + H2O <=> myo-Inositol + Orthophosphate (R01187, EC 3.1.3.25). Catalysed by myo-inositol-1(or 4)-monophosphatase: EEI45_00500.
  D-Glucose => D-Glucose 6-phosphate. ATP + D-Glucose <=> ADP + D-Glucose 6-phosphate (R00299, EC 2.7.1.2). Catalysed by glucokinase: EEI45_05125, EEI45_03155.
